Retinol metabolism in Aphelocoma coerulescens

Class: Cofactor metabolism. Proteins placed by automatic annotation (unreviewed entries).

Member: NADP-retinol dehydrogenase (EC 1.1.1.300). Genes: Rdh10 (APHCOE_R07920, A0A7K7BQN0)
  all-trans-retinol + NADP(+) = all-trans-retinal + NADPH + H(+) [RHEA:25033]
